L-leucine biosynthesis in Thalassovita gelatinovora

Class: Amino-acid biosynthesis. Proteins placed by automatic annotation (unreviewed entries).

Sub-pathway: L-leucine from 3-methyl-2-oxobutanoate
Step 1 of 4: 2-isopropylmalate synthase (EC 2.3.3.13). Genes: leuA_2 (TG4357_02914, A0A0P1FHK3)
  3-methyl-2-oxobutanoate + acetyl-CoA + H2O = (2S)-2-isopropylmalate + CoA + H(+) [RHEA:21524]
Step 2 of 4: 3-isopropylmalate dehydratase (EC 4.2.1.33). Genes: leuD (TG4357_01452, A0A0N7LUX5), leuC (TG4357_01451, A0A0P1F9D8)
  (2R,3S)-3-isopropylmalate = (2S)-2-isopropylmalate [RHEA:32287]
Step 3 of 4: 3-isopropylmalate dehydrogenase (EC 1.1.1.85). Genes: leuB (TG4357_01457, A0A0P1FWD7)
  (2R,3S)-3-isopropylmalate + NAD(+) = 4-methyl-2-oxopentanoate + CO2 + NADH [RHEA:32271]
Step 4 of 4: branched-chain-amino-acid transaminase (EC 2.6.1.42). Genes: ilvE_1 (TG4357_00721, A0A0P1F6G5)
  L-leucine + 2-oxoglutarate = 4-methyl-2-oxopentanoate + L-glutamate [RHEA:18321]
  L-valine + 2-oxoglutarate = 3-methyl-2-oxobutanoate + L-glutamate [RHEA:24813]
  L-isoleucine + 2-oxoglutarate = (S)-3-methyl-2-oxopentanoate + L-glutamate [RHEA:24801]
